MapMan bin: RNA processing > organelle machinery > ribonuclease activities > exo-/endoribonuclease (RNase J)
Species: Setaria italica
Database: MapMan bin assignment (PLAZA 5.0)
Identifier: 16.11.1.4
Parent bin: RNA processing > organelle machinery > ribonuclease activities

Genes assigned to this bin (1):
- Seita.1G185600
